Protoporphyrin-IX biosynthesis in Poecilia formosa

Class: Porphyrin-containing compound metabolism. Proteins placed by automatic annotation (unreviewed entries).

Sub-pathway: 5-aminolevulinate from glycine
Step 1 of 1: 5-aminolevulinate synthase (EC 2.3.1.37). Genes: ENSPFOG00000008776.2 (A0A087XSM3), ENSPFOG00000011304.2 (A0A087XZT1)
  succinyl-CoA + glycine + H(+) = 5-aminolevulinate + CO2 + CoA [RHEA:12921]

Sub-pathway: coproporphyrinogen-III from 5-aminolevulinate
Step 1 of 4: porphobilinogen synthase (EC 4.2.1.24). Genes: ENSPFOG00000017708.2 (A0A087YIE8)
  2 5-aminolevulinate = porphobilinogen + 2 H2O + H(+) [RHEA:24064]
Step 2 of 4: hydroxymethylbilane synthase (EC 2.5.1.61). Genes: ENSPFOG00000016844.2 (A0A087YG11)
  4 porphobilinogen + H2O = hydroxymethylbilane + 4 NH4(+) [RHEA:13185]
Step 3 of 4: uroporphyrinogen-III synthase (EC 4.2.1.75). Genes: ENSPFOG00000010266.2 (A0A087XX97), ENSPFOG00000010471.2 (A0A096LTP5)
  hydroxymethylbilane = uroporphyrinogen III + H2O [RHEA:18965]
Step 4 of 4: uroporphyrinogen decarboxylase (EC 4.1.1.37). Genes: ENSPFOG00000013979.2 (A0A087Y7K7)
  uroporphyrinogen III + 4 H(+) = coproporphyrinogen III + 4 CO2 [RHEA:19865]
  uroporphyrinogen I + 4 H(+) = coproporphyrinogen I + 4 CO2 [RHEA:31239]

Sub-pathway: protoporphyrinogen-IX from coproporphyrinogen-III (O2 route)
Step 1 of 1: coproporphyrinogen oxidase (EC 1.3.3.3). Genes: ENSPFOG00000014313.1 (A0A087Y8J0)
  coproporphyrinogen III + O2 + 2 H(+) = protoporphyrinogen IX + 2 CO2 + 2 H2O [RHEA:18257]

Sub-pathway: protoporphyrin-IX from protoporphyrinogen-IX
Step 1 of 1: protoporphyrinogen oxidase (EC 1.3.3.4). Genes: ENSPFOG00000000128.1 (A0A087X2W0)
  protoporphyrinogen IX + 3 O2 = protoporphyrin IX + 3 H2O2 [RHEA:25576]
